Histidine metabolism - Vibrio sinaloensis
KEGG pathway vsi00340
Organism: Vibrio sinaloensis (Prokaryotes > Bacteria > other Gammaproteobacteria > Vibrio)
Projected from a reference pathway through KEGG orthologs, so not all of it need apply to this organism.
Class: Metabolism > Amino acid metabolism

Histidine biosynthesis, PRPP => histidine (module M00026, complete in this genome)
(1) 5-Phospho-alpha-D-ribose 1-diphosphate <=> 1-(5-Phospho-D-ribosyl)-ATP. 1-(5-Phospho-D-ribosyl)-ATP + Diphosphate <=> ATP + 5-Phospho-alpha-D-ribose 1-diphosphate (R01071, EC 2.4.2.17). Catalysed by ATP phosphoribosyltransferase: hisG (MTO69_08185).
(2) 1-(5-Phospho-D-ribosyl)-ATP => Phosphoribosyl-AMP. 1-(5-Phospho-D-ribosyl)-ATP + H2O <=> Phosphoribosyl-AMP + Diphosphate (R04035, EC 3.6.1.31). Catalysed by phosphoribosyl-AMP cyclohydrolase / phosphoribosyl-ATP pyrophosphohydrolase: hisIE (MTO69_08150).
(3) Phosphoribosyl-AMP => 5-(5-Phospho-D-ribosylaminoformimino)-1-(5-phosphoribosyl)-imidazole-4-carboxamide. Phosphoribosyl-AMP + H2O <=> 5-(5-Phospho-D-ribosylaminoformimino)-1-(5-phosphoribosyl)-imidazole-4-carboxamide (R04037, EC 3.5.4.19). Catalysed by phosphoribosyl-AMP cyclohydrolase / phosphoribosyl-ATP pyrophosphohydrolase: hisIE.
(4) 5-(5-Phospho-D-ribosylaminoformimino)-1-(5-phosphoribosyl)-imidazole-4-carboxamide <=> N-(5'-Phospho-D-1'-ribulosylformimino)-5-amino-1-(5''-phospho-D-ribosyl)-4-imidazolecarboxamide (R04640, EC 5.3.1.16). Catalysed by phosphoribosylformimino-5-aminoimidazole carboxamide ribotide isomerase: hisA (MTO69_08160).
(5) N-(5'-Phospho-D-1'-ribulosylformimino)-5-amino-1-(5''-phospho-D-ribosyl)-4-imidazolecarboxamide => D-erythro-1-(Imidazol-4-yl)glycerol 3-phosphate. N-(5'-Phospho-D-1'-ribulosylformimino)-5-amino-1-(5''-phospho-D-ribosyl)-4-imidazolecarboxamide + L-Glutamine <=> D-erythro-1-(Imidazol-4-yl)glycerol 3-phosphate + 1-(5'-Phosphoribosyl)-5-amino-4-imidazolecarboxamide + L-Glutamate (R04558, EC 4.3.2.10). Catalysed by imidazole glycerol-phosphate synthase subunit HisF: hisF (MTO69_08155); imidazole glycerol-phosphate synthase subunit HisH: hisH (MTO69_08165).
(6) D-erythro-1-(Imidazol-4-yl)glycerol 3-phosphate => 3-(Imidazol-4-yl)-2-oxopropyl phosphate. D-erythro-1-(Imidazol-4-yl)glycerol 3-phosphate <=> 3-(Imidazol-4-yl)-2-oxopropyl phosphate + H2O (R03457, EC 4.2.1.19). Catalysed by imidazoleglycerol-phosphate dehydratase / histidinol-phosphatase: hisB (MTO69_08170).
(7) 3-(Imidazol-4-yl)-2-oxopropyl phosphate <=> L-Histidinol phosphate. L-Histidinol phosphate + 2-Oxoglutarate <=> 3-(Imidazol-4-yl)-2-oxopropyl phosphate + L-Glutamate (R03243, EC 2.6.1.9). Catalysed by histidinol-phosphate aminotransferase: hisC (MTO69_08175), hisC (MTO69_17425).
(8) L-Histidinol phosphate => L-Histidinol. L-Histidinol phosphate + H2O <=> L-Histidinol + Orthophosphate (R03013, EC 3.1.3.15). Catalysed by imidazoleglycerol-phosphate dehydratase / histidinol-phosphatase: hisB.
(9) L-Histidinol => L-Histidinal. L-Histidinol + NAD+ <=> L-Histidinal + NADH + H+ (R03012, EC 1.1.1.23). Catalysed by histidinol dehydrogenase: hisD (MTO69_08180).
(10) L-Histidinal => L-Histidine. L-Histidinal + H2O + NAD+ <=> L-Histidine + NADH + H+ (R01163, EC 1.1.1.23). Catalysed by histidinol dehydrogenase: hisD.

Histidine degradation, histidine => N-formiminoglutamate => glutamate (module M00045, complete in this genome)
(1) L-Histidine => Urocanate. L-Histidine <=> Urocanate + Ammonia (R01168, EC 4.3.1.3). Catalysed by histidine ammonia-lyase: hutH (MTO69_07475), MTO69_16505.
(2) Urocanate => 4-Imidazolone-5-propanoate. 4-Imidazolone-5-propanoate <=> Urocanate + H2O (R02914, EC 4.2.1.49). Catalysed by urocanate hydratase: MTO69_07480.
(3) 4-Imidazolone-5-propanoate => N-Formimino-L-glutamate. 4-Imidazolone-5-propanoate + H2O <=> N-Formimino-L-glutamate (R02288, EC 3.5.2.7). Catalysed by imidazolonepropionase: hutI (MTO69_07465).
(4) N-Formimino-L-glutamate => N-Formyl-L-glutamate. Reaction R02286. No gene is listed for this step.
(5) N-Formyl-L-glutamate => L-Glutamate. Reaction R00525. No gene is listed for this step.
Alternative to steps 4-5: N-Formimino-L-glutamate => L-Glutamate. N-Formimino-L-glutamate + H2O <=> L-Glutamate + Formamide (R02285, EC 3.5.3.8). Catalysed by formiminoglutamase: hutG (MTO69_07470).

Further reactions
L-Histidine => Histamine. L-Histidine <=> Histamine + CO2 (R01167, EC 4.1.1.22). Catalysed by histidine decarboxylase: MTO69_05815.

Compounds on the reference map, across all species
L-Glutamate; 2-Oxoglutarate; L-Aspartate; 5-Phospho-alpha-D-ribose 1-diphosphate; L-Histidine; Carnosine; Histamine; N-Formimino-L-glutamate; Urocanate; L-Histidinol; N-Formyl-L-aspartate; N-Formyl-L-glutamate; L-Histidinol phosphate; N(pi)-Methyl-L-histidine; beta-Alanyl-N(pi)-methyl-L-histidine; 3-(Imidazol-4-yl)-2-oxopropyl phosphate; L-Histidinal; 1-(5-Phospho-D-ribosyl)-ATP; Phosphoribosyl-AMP; Imidazole-4-acetate; Imidazol-5-yl-pyruvate; N-Formimino-L-aspartate; 4-Imidazolone-5-propanoate; 1-(5-Phosphoribosyl)imidazole-4-acetate; D-erythro-1-(Imidazol-4-yl)glycerol 3-phosphate; 1-(5'-Phosphoribosyl)-5-amino-4-imidazolecarboxamide; 5-(5-Phospho-D-ribosylaminoformimino)-1-(5-phosphoribosyl)-imidazole-4-carboxamide; N-(5'-Phospho-D-1'-ribulosylformimino)-5-amino-1-(5''-phospho-D-ribosyl)-4-imidazolecarboxamide; N-Methylhistamine; Imidazole-4-acetaldehyde; (1-Ribosylimidazole)-4-acetate; 4-Imidazolone-5-acetate; 4-(beta-Acetylaminoethyl)imidazole; Hydantoin-5-propionate; Imidazole lactate; Ergothioneine; Thiourocanic acid; 4-Oxoglutaramate; Hercynine; Methylimidazole acetaldehyde; Methylimidazoleacetic acid; N-Carbamyl-L-glutamate; Isoglutamine; Formylisoglutamine; Dihydrourocanate; S-(Hercyn-2-yl)-L-cysteine S-oxide; gamma-L-Glutamyl-S-(hercyn-2-yl)-L-cysteine S-oxide

Modules complete in this genome
Histidine biosynthesis, PRPP => histidine (M00026)
Histidine degradation, histidine => N-formiminoglutamate => glutamate (M00045)

Related pathways
Pentose phosphate pathway; Purine metabolism; Alanine, aspartate and glutamate metabolism
